# Protein modification > phosphorylation > protein serine/threonine phosphatase superfamily > PPP Fe-Zn-dependent phosphatase families > PP4-class phosphatase complex

Organism: Chenopodium quinoa
Source: MapMan bin assignment (PLAZA 5.0)

Protein modification > phosphorylation > protein serine/threonine phosphatase superfamily > PPP Fe-Zn-dependent phosphatase families > PP4-class phosphatase complex > catalytic component PP4c (2):
- LOC110720865 (serine/threonine-protein phosphatase PP-X isozyme 2)
- AUR62015899

Protein modification > phosphorylation > protein serine/threonine phosphatase superfamily > PPP Fe-Zn-dependent phosphatase families > PP4-class phosphatase complex > regulatory component PP4R3 (2):
LOC110738058 AUR62016132

Identifier: 18.4.25.1.3
Parent bin: Protein modification > phosphorylation > protein serine/threonine phosphatase superfamily > PPP Fe-Zn-dependent phosphatase families
Child terms with annotated genes: Protein modification > phosphorylation > protein serine/threonine phosphatase superfamily > PPP Fe-Zn-dependent phosphatase families > PP4-class phosphatase complex > catalytic component PP4c (2); Protein modification > phosphorylation > protein serine/threonine phosphatase superfamily > PPP Fe-Zn-dependent phosphatase families > PP4-class phosphatase complex > regulatory component PP4R3 (2)
